EMBL GEMs Pseudopedobacter saltans DSM 12145: Transport
Organism: Pseudopedobacter saltans DSM 12145
60 reactions and 32 genes.
The model file names no subsystems; reactions are grouped by the subsystem or pathway that their identifiers have in BiGG, VMH, KEGG or MetaCyc, so a group may be only a fragment of its pathway.

1. Acetoin transport via ABC system (ACTNabc)
   ATP [cytosol] + H2O [cytosol] + R Acetoin [extracellular space] => ADP [cytosol] + H+ [cytosol] + Phosphate [cytosol] + R Acetoin [cytosol]

2. Adenosine transport in via proton symport (ADNt2)
   Adenosine [extracellular space] + H+ [extracellular space] => Adenosine [cytosol] + H+ [cytosol]
   Genes: WP_013631844.1

3. L-arabinose transport via proton symport (ARBt2r)
   L-Arabinose [extracellular space] + H+ [extracellular space] <=> L-Arabinose [cytosol] + H+ [cytosol]
   Genes: WP_013633998.1

4. L aspartate reversible transport via proton symport (ASPt2r)
   L-Aspartate [extracellular space] + H+ [extracellular space] <=> L-Aspartate [cytosol] + H+ [cytosol]
   Genes: WP_013632299.1

5. Cadmium transport out via ABC system (CD2abc1), EC 3.6.3.46
   ATP [cytosol] + Cadmium [cytosol] + H2O [cytosol] => ADP [cytosol] + H+ [cytosol] + Phosphate [cytosol] + Cadmium [extracellular space]
   Genes: WP_013633078.1

6. Cadminum transport out via antiport (CD2t4)
   Cadmium [cytosol] + H+ [extracellular space] + Potassium [extracellular space] => H+ [cytosol] + Potassium [cytosol] + Cadmium [extracellular space]
   Genes: WP_013631834.1

7. Citrate transport in via Ni complex (CITt12)
   Citrate [extracellular space] + H+ [extracellular space] + Nickel [extracellular space] => Citrate [cytosol] + H+ [cytosol] + Nickel [cytosol]

8. Cobalt (Co+2) transport via diffusion (extracellular to cytoplasm) (COBALTt5)
   Co2+ [cytosol] <=> Co2+ [extracellular space]
   Genes: WP_013632115.1

9. Cytidine transport in via proton symport (CYTDt2)
   Cytidine [extracellular space] + H+ [extracellular space] => Cytidine [cytosol] + H+ [cytosol]
   Genes: WP_013631844.1

10. Diacetyl transport out via proton antiport (DACTt3)
   H+ [extracellular space] + Diacetyl [cytosol] => H+ [cytosol] + Diacetyl [extracellular space]

11. Dihydroxyacetone transport via facilitated diffusion (DHAt)
   Dihydroxyacetone [extracellular space] <=> Dihydroxyacetone [cytosol]

12. Dipeptide transport via ABC system  cgly (DIPEPabc15)
   ATP [cytosol] + H2O [cytosol] + Cys-Gly [extracellular space] => ADP [cytosol] + Cys-Gly [cytosol] + H+ [cytosol] + Phosphate [cytosol]

13. Iron (II) transport via ABC system (FE2abc)
   ATP [cytosol] + H2O [cytosol] + Fe2+ [extracellular space] => ADP [cytosol] + Fe2+ [cytosol] + H+ [cytosol] + Phosphate [cytosol]
   Genes: WP_013634300.1

14. Folate transport via proton simport (FOLt)
   H+ [extracellular space] + Folate [extracellular space] <=> H+ [cytosol] + Folate [cytosol]

15. Fumarate reversible transport via symport (FUMt2r)
   Fumarate [extracellular space] + H+ [extracellular space] <=> Fumarate [cytosol] + H+ [cytosol]
   Genes: WP_013632299.1

16. D galactose transport in via proton symport (GALt2)
   D-Galactose [extracellular space] + H+ [extracellular space] => D-Galactose [cytosol] + H+ [cytosol]
   Genes: WP_013632111.1 or WP_013632834.1

17. D-galacturonate transport via proton symport, reversible (GALURt2r)
   D-Galacturonate [extracellular space] + H+ [extracellular space] <=> D-Galacturonate [cytosol] + H+ [cytosol]
   Genes: WP_013633241.1

18. D-gluconate transport via proton symport, reversible (GLCNt2r)
   D-Gluconate [extracellular space] + H+ [extracellular space] <=> D-Gluconate [cytosol] + H+ [cytosol]
   Genes: WP_013634822.1

19. D-glucuronate transport via proton symport, reversible (GLCURt2r)
   D-Glucuronate [extracellular space] + H+ [extracellular space] <=> D-Glucuronate [cytosol] + H+ [cytosol]
   Genes: WP_013633241.1

20. Glucan transport via ATP transporter (GLUCAN2abc)
   ATP [cytosol] + H2O [cytosol] + Beta-1,3/1,4-glucan (Barley, n=6, Glc beta1->3,4 Glc) [extracellular space] => ADP [cytosol] + H+ [cytosol] + Phosphate [cytosol] + Beta-1,3/1,4-glucan (Barley, n=6, Glc beta1->3,4 Glc) [cytosol]

21. Glucan transport via ATP transporter (GLUCANabc)
   ATP [cytosol] + H2O [cytosol] + Beta-1,3/1,4-glucan (Barley, n=4, Glc beta1->3,4 Glc) [extracellular space] => ADP [cytosol] + H+ [cytosol] + Phosphate [cytosol] + Beta-1,3/1,4-glucan (Barley, n=4, Glc beta1->3,4 Glc) [cytosol]

22. L glutamate transport via proton symport  reversible (GLUt2r)
   L-Glutamate [extracellular space] + H+ [extracellular space] <=> L-Glutamate [cytosol] + H+ [cytosol]
   Genes: WP_013632299.1

23. Na+/glutamate symport (GLUt4)
   L-Glutamate [extracellular space] + Sodium [extracellular space] => L-Glutamate [cytosol] + Sodium [cytosol]
   Genes: WP_013632299.1

24. Glycerol 3 phosphate transport in via proton symport (GLY3Pt2)
   Glycerol 3-phosphate [extracellular space] + H+ [extracellular space] => Glycerol 3-phosphate [cytosol] + H+ [cytosol]
   Genes: WP_013633913.1

25. Glycine betaine transport via proton symport, reversible (GLYBt2r)
   Glycine betaine [extracellular space] + H+ [extracellular space] <=> Glycine betaine [cytosol] + H+ [cytosol]

26. Glycerol-3-phosphate : phosphate antiporter (GLYC3Pt6)
   Phosphate [cytosol] + Glycerol 3-phosphate [extracellular space] => Glycerol 3-phosphate [cytosol] + Phosphate [extracellular space]
   Genes: WP_013633913.1

27. Glycerol transport via uniport (facilitated diffusion) (GLYCt1)
   Glycerol [extracellular space] => Glycerol [cytosol]
   Genes: WP_013634194.1

28. Hydrogen transport (H2td)
   H2 [cytosol] <=> H2 [extracellular space]

29. Hexadecanoate transport via proton symport (HDCAt2pp)
   H+ [periplasm] + Hexadecanoate (n-C16:0) [periplasm] => H+ [cytosol] + Hexadecanoate (n-C16:0) [cytosol]
   Genes: WP_013634307.1

30. Inositol transport in via proton symport (INSTt2)
   H+ [extracellular space] + Myo-Inositol [extracellular space] <=> H+ [cytosol] + Myo-Inositol [cytosol]

31. Potassium ABC transporter (Kabc), EC 3.6.3.12
   ATP [cytosol] + H2O [cytosol] + Potassium [extracellular space] => ADP [cytosol] + H+ [cytosol] + Potassium [cytosol] + Phosphate [cytosol]
   Genes: WP_013632638.1 and WP_013632639.1 and WP_013632640.1

32. Potassium transport via uniport (facilitated diffusion) (Kt1)
   Potassium [extracellular space] => Potassium [cytosol]
   Genes: WP_013634040.1

33. Lactose transport via PEP:Pyr PTS (LACpts)
   Phosphoenolpyruvate [cytosol] + Lactose [extracellular space] => Pyruvate [cytosol] + Lactose-6-phosphate [cytosol]

34. Lactose transport via ABC system (import) (LCTSabc)
   ATP [cytosol] + H2O [cytosol] + Lactose [extracellular space] => ADP [cytosol] + H+ [cytosol] + Lactose [cytosol] + Phosphate [cytosol]

35. Laminoribiose transport via ABC-transporter (LMN2abc)
   ATP [cytosol] + H2O [cytosol] + Laminaribiose [extracellular space] => ADP [cytosol] + H+ [cytosol] + Phosphate [cytosol] + Laminaribiose [cytosol]

36. L malate reversible transport via proton symport (MALt2r)
   H+ [extracellular space] + L-Malate [extracellular space] <=> H+ [cytosol] + L-Malate [cytosol]
   Genes: WP_013632299.1

37. Maltohexaose transport via ABC system (MALTHXabc)
   ATP [cytosol] + H2O [cytosol] + Maltohexaose [extracellular space] => ADP [cytosol] + H+ [cytosol] + Maltohexaose [cytosol] + Phosphate [cytosol]

38. Melibiose transport via ABC system (import) (MELIBabc)
   ATP [cytosol] + H2O [cytosol] + Melibiose [extracellular space] => ADP [cytosol] + H+ [cytosol] + Melibiose [cytosol] + Phosphate [cytosol]

39. L-methionine transport via ABC system (METabc)
   ATP [cytosol] + H2O [cytosol] + L-Methionine [extracellular space] => ADP [cytosol] + H+ [cytosol] + L-Methionine [cytosol] + Phosphate [cytosol]
   Genes: WP_013631537.1 and WP_013631538.1 and WP_013631539.1

40. Magnesium transport via ABC system (MG2abc), EC 3.6.3.2
   ATP [cytosol] + H2O [cytosol] + Magnesium [extracellular space] => ADP [cytosol] + H+ [cytosol] + Magnesium [cytosol] + Phosphate [cytosol]
   Genes: WP_013631673.1

41. Magnesium transport in/out via permease (no H+) (MGt5)
   Magnesium [extracellular space] => Magnesium [cytosol]
   Genes: WP_013632115.1 or WP_013632595.1

42. Manganese transport in via proton symport (MNt2)
   H+ [extracellular space] + Mn2+ [extracellular space] => H+ [cytosol] + Mn2+ [cytosol]
   Genes: WP_013631803.1 or WP_013633024.1

43. Sodium proton antiporter (H:NA is 2) (NAt3_2)
   Sodium [cytosol] + 2 H+ [extracellular space] => 2 H+ [cytosol] + Sodium [extracellular space]
   Genes: WP_013631468.1

44. O-antigen unit (O5) translocase (OAO5t3pp)
   H+ [periplasm] + Undecaprenyl diphosphate galactose-rhamnose-mannose-abequose-acetyl [cytosol] => H+ [cytosol] + Undecaprenyl diphosphate galactose-rhamnose-mannose-abequose-acetyl [periplasm]

45. O-antigen unit (O5) translocase (OAO5t3ex)
   Undecaprenyl diphosphate galactose-rhamnose-mannose-abequose-acetyl [periplasm] => Undecaprenyl diphosphate galactose-rhamnose-mannose-abequose-acetyl [extracellular space]

46. Octadecanoate transport via proton symport (OCDCAt2pp)
   H+ [periplasm] + Octadecanoate (n-C18:0) [periplasm] => H+ [cytosol] + Octadecanoate (n-C18:0) [cytosol]

47. Octadecenoate transport via proton symport (OCDCEAt2pp)
   H+ [periplasm] + Octadecenoate (n-C18:1) [periplasm] => H+ [cytosol] + Octadecenoate (n-C18:1) [cytosol]

48. Inorganic diphosphatase (sodium translocation) (PPANA)
   H2O [cytosol] + Sodium [cytosol] + Diphosphate [cytosol] => H+ [cytosol] + 2 Phosphate [cytosol] + Sodium [extracellular space]
   Genes: WP_013632970.1

49. Sulfate transport in via proton symport (SO4t2)
   H+ [extracellular space] + Sulfate [extracellular space] => H+ [cytosol] + Sulfate [cytosol]
   Genes: WP_013631190.1 or WP_013633252.1

50. Spermidine transport via ABC system (SPMDabc), EC 3.6.3.31
   ATP [cytosol] + H2O [cytosol] + Spermidine [extracellular space] => ADP [cytosol] + H+ [cytosol] + Phosphate [cytosol] + Spermidine [cytosol]

51. Sulfur diffusion (St)
   Sulfur [extracellular space] <=> Sulfur [cytosol]
   Genes: none (spontaneous)

52. Thymidine transport in via proton symport (THMDt2)
   H+ [extracellular space] + Thymidine [extracellular space] => H+ [cytosol] + Thymidine [cytosol]
   Genes: WP_013631844.1

53. Tetradecanoate transport via proton symport (TTDCAt2pp)
   H+ [periplasm] + Tetradecanoate (n-C14:0) [periplasm] => H+ [cytosol] + Tetradecanoate (n-C14:0) [cytosol]

54. Xylotriose ABC transport (XYL3abc)
   ATP [cytosol] + H2O [cytosol] + Xylotriose [extracellular space] => ADP [cytosol] + H+ [cytosol] + Phosphate [cytosol] + Xylotriose [cytosol]

55. Oligo-xylan ABC transport (XYLANabc)
   ATP [cytosol] + H2O [cytosol] + Xylan (4 backbone units, 1 glcur side chain) [extracellular space] => ADP [cytosol] + H+ [cytosol] + Phosphate [cytosol] + Xylan (4 backbone units, 1 glcur side chain) [cytosol]

56. Xylobiose ABC transport (XYLBabc)
   ATP [cytosol] + H2O [cytosol] + Xylobiose [extracellular space] => ADP [cytosol] + H+ [cytosol] + Phosphate [cytosol] + Xylobiose [cytosol]

57. Citrate transport in via Zn complex (CITt15)
   Citrate [extracellular space] + H+ [extracellular space] + Zinc [extracellular space] => Citrate [cytosol] + H+ [cytosol] + Zinc [cytosol]

58. Zinc transport out via antiport (ZN2t4)
   Zinc [cytosol] + H+ [extracellular space] + Potassium [extracellular space] => H+ [cytosol] + Potassium [cytosol] + Zinc [extracellular space]
   Genes: WP_013631834.1

59. Copper transport via ABC system (Cuabc), EC 3.6.3.4
   ATP [cytosol] + H2O [cytosol] + Cu2+ [extracellular space] => ADP [cytosol] + Cu2+ [cytosol] + H+ [cytosol] + Phosphate [cytosol]

60. Copper export via ATPase (Cut1), EC 3.6.3.4
   ATP [cytosol] + Cu2+ [cytosol] + H2O [cytosol] => ADP [cytosol] + H+ [cytosol] + Phosphate [cytosol] + Cu2+ [extracellular space]
   Genes: WP_013631127.1 or WP_013632646.1 or WP_041536921.1